Valine biosynthesis

Organism: Galdieria sulphuraria
Source: Plant Reactome R-GSU-1119600; GO: L-valine biosynthetic process (GO:0009099)

Inferred computationally, by protein orthology, from the curated rice pathway; names of forms and residue numbers follow that pathway's proteins.

Part of: Amino acid biosynthesis

Steps in order:

Step 1. acetolactate synthase
Reaction: 2 PYR => 2-acetolactate + CO2
Compartment: cytosol
Enzyme or catalyst: Gasu_05610, acetolactate synthase activity (EC 2.2.1.6)
Where:
  PYR = pyruvate
  2-acetolactate = (2S)-2-hydroxy-2-methyl-3-oxobutanoic acid
Next: step 2

Step 2. ketol-acid reductoisomerase
Reaction: 2-acetolactate + NADPH + H+ => 2,3-dihydroxy-isovalerate + NADP+
Compartment: cytosol
Enzyme or catalyst: Gasu_39250, ketol-acid reductoisomerase activity (EC 1.1.1.86)
Where:
  2,3-dihydroxy-isovalerate = (R)-2,3-dihydroxy-3-methylbutanoic acid
Next: step 3

Step 3. dihydroxy-acid dehydratase
Reaction: 2,3-dihydroxy-isovalerate => H2O + KIV
Compartment: cytosol
Enzyme or catalyst: Gasu_53750, dihydroxy-acid dehydratase activity (EC 4.2.1.9)
Where:
  KIV = 3-methyl-2-oxobutanoate
Next: step 4
Leads on, in another pathway, to: 2-isopropylmalate synthase (in Leucine biosynthesis); Branched-chain amino acid aminotransferase (in Pantothenate biosynthesis I)

Step 4. branched-chain amino acid aminotransferase - reverse
Reaction: L-Glu + KIV => L-Val + 2OG
Compartment: cytosol
Where:
  L-Glu = L-glutamate(1-)
  L-Val = L-valine zwitterion
  2OG = 2-oxoglutarate(2-)

Members (3): Gasu_05610, Gasu_39250, Gasu_53750